One subsystem of Gut microbiome atlas model msp_1402, a genome-scale metabolic model of unclassified Lachnospiraceae (metagenomic species pangenome msp_1402): 11 reactions.
The model file names no subsystems; reactions are grouped by the subsystem or pathway that their identifiers have in BiGG, VMH, KEGG or MetaCyc, so a group may be only a fragment of its pathway.

1. Formate:NAD+ oxidoreductase, EC 1.2.1.2
   NAD + Formate → NADH + CO2  (cytosol)

2. glycine synthase, EC 2.1.2.10
   NAD + Glycine + Tetrahydrofolate ⇌ NADH + CO2 + NH3 + 5-10-Methylenetetrahydrofolate  (cytosol)

3. 2-Phosphoglycolate phosphohydrolase, EC 3.1.3.18
   H2O + 2-Phosphoglycolate → Phosphate + H+ + Glycolate  (cytosol)

4. (S)-2-Hydroxy-acid:oxygen 2-oxidoreductase, EC 1.1.3.15
   O2 + Glycolate → H2O2 + Glyoxalate  (cytosol)

5. Glycolate:NADP+ oxidoreductase, EC 1.1.1.79, 1.1.1.26
   NADPH + Glyoxalate + H+ → NADP + Glycolate  (cytosol)

6. Glycol:NAD+ oxidoreductase, EC 1.1.1.77
   NAD + 1,2-Ethanediol ⇌ NADH + H+ + Glycolaldehyde  (cytosol)

7. glycolaldehyde:NAD+ oxidoreductase, EC 1.2.1.21
   H2O + NAD + Glycolaldehyde → NADH + 2 H+ + Glycolate  (cytosol)

8. meso-Tartaric acid:NAD+ oxidoreductase, EC 1.1.1.93
   NADH + H+ + Oxaloglycolate → NAD + meso-Tartrate  (cytosol)

9. (3R)-3-Hydroxybutanoyl-CoA hydro-lyase, EC 4.2.1.55
   (R)-3-Hydroxybutanoyl-CoA ⇌ H2O + Crotonyl-CoA  (cytosol)

10. tartrate dehydrogenase, EC 1.1.1.93
   NADH + H+ + Oxaloglycolate → NAD + Tartrate  (cytosol)

11. L-Glutamate:ferredoxin oxidoreductase (transaminating), EC 1.4.7.1
   2-Oxoglutarate + L-Glutamine + 2 H+ + 2 Reducedferredoxin → 2 L-Glutamate + 2 Oxidizedferredoxin  (cytosol)

Subsystem: Glyoxylate and dicarboxylate metabolism